Organism: Priestia aryabhattai. Proteins placed by automatic annotation (unreviewed entries).

Sub-pathway: GMP from XMP (L-Gln route)
Step 1 of 1: GMP synthase (glutamine-hydrolyzing) (EC 6.3.5.2). Genes: guaA (HNP21_006301, A0A7W3NHN8)
  XMP + L-glutamine + ATP + H2O = GMP + L-glutamate + AMP + diphosphate + 2 H(+) [RHEA:11680]

Pathway: GMP biosynthesis (purine metabolism) in Priestia aryabhattai.
